A KEGG organism pathway
Organism: Mirounga leonina (Southern elephant seal) (Eukaryotes > Animals > Mammals > Carnivora)
Genes are placed on KEGG's reference pathway by orthology. The organism may not use every step.

## Reaction sequence 1
(1) Lactosylceramide => Globotriaosylceramide. UDP-D-galactose + Lactosylceramide <=> UDP + Globotriaosylceramide (R05960, EC 2.4.1.228). Catalysed by lactosylceramide 4-alpha-galactosyltransferase: A4GALT (117998600).
(2) Globotriaosylceramide => Globoside. UDP-N-acetyl-D-galactosamine + Globotriaosylceramide <=> UDP + Globoside (R05962, EC 2.4.1.79). Catalysed by galactosylgalactosylglucosylceramide beta-D-acetylgalactosaminyltransferase: B3GALNT1 (118005935).

## Further reactions
Lactosylceramide => iGb3-Cer. UDP-D-galactose + Lactosylceramide <=> UDP + iGb3-Cer (R11320, EC 2.4.1.87). Catalysed by alpha-1,3-galactosyltransferase 2: A3GALT2 (118019722).
iGb3-Cer => iGb4-Cer. UDP-N-acetyl-D-galactosamine + iGb3-Cer <=> UDP + iGb4-Cer (R11321, EC 2.4.1.79). Catalysed by galactosylgalactosylglucosylceramide beta-D-acetylgalactosaminyltransferase: B3GALNT1.
iGb4-Cer => (Gal)2 (GalNAc)2 (Glc)1 (Cer)1. UDP-N-acetyl-D-galactosamine + iGb4-Cer <=> UDP + G02977 (R11322, EC 2.4.1.88). Catalysed by globoside alpha-N-acetylgalactosaminyltransferase: GBGT1 (118017554).
Globotriaosylceramide => Lactosylceramide. H2O + Globotriaosylceramide <=> D-Galactose + Lactosylceramide (R05961, EC 3.2.1.22). Catalysed by alpha-galactosidase: GLA (118022775).
Globoside => Globotriaosylceramide. H2O + Globoside <=> N-Acetyl-D-galactosamine + Globotriaosylceramide (R05963, EC 3.2.1.52). Catalysed by hexosaminidase: HEXA (118003676), HEXB (118017134).
Globoside => Galactosylgloboside. UDP-D-galactose + Globoside <=> UDP + Galactosylgloboside (R05964, EC 2.4.1.-). Catalysed by beta-1,3-galactosyltransferase 5: B3GALT5 (118026146).
(Gal)4 (GalNAc)1 (Glc)1 (GlcNAc)1 (Cer)1 => (Gal)4 (GalNAc)1 (Glc)1 (GlcNAc)1 (LFuc)1 (Cer)1. GDP-L-fucose + G00103 <=> GDP + G00104 (R05904, EC 2.4.1.152). Catalysed by 4-galactosyl-N-acetylglucosaminide 3-alpha-L-fucosyltransferase: FUT9 (118001223).
Galactosylgloboside => Monosialylgalactosylgloboside. CMP-N-acetylneuraminate + Galactosylgloboside <=> CMP + Monosialylgalactosylgloboside (R05967, EC 2.4.3.2). Catalysed by beta-galactoside alpha-2,3-sialyltransferase (sialyltransferase 4A): ST3GAL1 (118015233); beta-galactoside alpha-2,3-sialyltransferase (sialyltransferase 4B): ST3GAL2 (118023583).
Monosialylgalactosylgloboside => V3(NeuAc)2-Gb5Cer. Monosialylgalactosylgloboside + CMP-N-acetylneuraminate <=> V3(NeuAc)2-Gb5Cer + CMP (R13175, EC 2.4.3.8). Catalysed by alpha-N-acetylneuraminate alpha-2,8-sialyltransferase (sialyltransferase 8A): ST8SIA1 (118025582).
Galactosylgloboside => Globo-H. GDP-L-fucose + Galactosylgloboside <=> GDP + Globo-H (R05968, EC 2.4.1.69). Catalysed by galactoside 2-L-fucosyltransferase 1/2: FUT2 (117998045), 117998229, FUT1 (117998234).
Globo-H => Globo-A. Globo-H + UDP-N-acetyl-D-galactosamine <=> Globo-A + UDP (R13171, EC 2.4.1.40). Catalysed by histo-blood group ABO system transferase: 118007373, 118008661, 118011058, 118013990, 118017553, 118026207, 118026766.
Globo-H => Globo-B. Globo-H + UDP-D-galactose <=> Globo-B + UDP (R13172, EC 2.4.1.37). Catalysed by histo-blood group ABO system transferase: 118007373, 118008661, 118011058, 118013990, 118017553, 118026207, 118026766.
Globoside => Forssman antigen. UDP-N-acetyl-D-galactosamine + Globoside <=> UDP + Forssman antigen (R05965, EC 2.4.1.88). Catalysed by globoside alpha-N-acetylgalactosaminyltransferase: GBGT1.
Forssman antigen => Globoside. H2O + Forssman antigen <=> N-Acetyl-D-galactosamine + Globoside (R05966, EC 3.2.1.49). Catalysed by alpha-N-acetylgalactosaminidase: NAGA (117998614).
Globoside => IV4-alpha-Gal-Gb4Cer. UDP-D-galactose + Globoside <=> UDP + IV4-alpha-Gal-Gb4Cer (R11376, EC 2.4.1.228). Catalysed by lactosylceramide 4-alpha-galactosyltransferase: A4GALT.
IV4-alpha-Gal-Gb4Cer => NORint. UDP-N-acetyl-D-galactosamine + IV4-alpha-Gal-Gb4Cer <=> UDP + NORint (R11379, EC 2.4.1.79). Catalysed by galactosylgalactosylglucosylceramide beta-D-acetylgalactosaminyltransferase: B3GALNT1.
NORint => NOR2 antigen. UDP-D-galactose + NORint <=> UDP + NOR2 antigen (R11377, EC 2.4.1.228). Catalysed by lactosylceramide 4-alpha-galactosyltransferase: A4GALT.

This pathway is Glycosphingolipid biosynthesis - globo and isoglobo series - Mirounga leonina (Southern elephant seal).
KEGG pathway mlx00603
Class: Metabolism > Glycan biosynthesis and metabolism

## Modules complete in this genome
Glycosphingolipid biosynthesis, globo-series, LacCer => Gb4Cer (M00068)
